# RNA biosynthesis > RNA polymerase III-dependent transcription > TATA-box-binding protein (TBP)

Organism: Schrenkiella parvula
Source: MapMan bin assignment (PLAZA 5.0)

Genes assigned to this bin (3):
- Sp3g11650
- Sp6g36230
- Sp1g41130

Identifier: 15.4.1
Parent bin: RNA biosynthesis > RNA polymerase III-dependent transcription
